RNA processing > organelle machinery > RNA modification > tRNA modification > MnmA pathway > tRNA thiouridylase
Gossypium hirsutum, MapMan bin assignment (PLAZA 5.0)

Identifier: 16.11.3.1.1.1
Parent bin: RNA processing > organelle machinery > RNA modification > tRNA modification > MnmA pathway

Genes assigned to this bin (2):
- Gohir.D05G072000
- Gohir.A05G069100
